L-phenylalanine degradation in Anditalea andensis

Class: Amino-acid degradation. Proteins placed by automatic annotation (unreviewed entries).

Other members. Genes: EL17_03235 (A0A074L4D1)
